EMBL GEMs Tenacibaculum dicentrarchi AY7486TD: TCA cycle
Organism: Tenacibaculum dicentrarchi AY7486TD
3 reactions and 4 genes.
The model file names no subsystems; reactions are grouped by the subsystem or pathway that their identifiers have in BiGG, VMH, KEGG or MetaCyc, so a group may be only a fragment of its pathway.

- ATP + Bicarbonate + Pyruvate -> ADP + H+ + Oxaloacetate + Phosphate in the cytosol. Pyruvate carboxylase (EC 6.4.1.1), encoded by WP_058886296.1.
- Nicotinamide adenine dinucleotide + Dihydrolipoamide -> H+ + Nicotinamide adenine dinucleotide - reduced + Lipoamide in the cytosol. Pyruvate dehydrogenase (dihydrolipoamide dehydrogenase) reversible (EC 1.8.1.4), encoded by WP_058885368.1 or WP_058885742.1.
- 2-Oxoglutarate + H+ + Lipoamide <-> CO2 + S Succinyldihydrolipoamide in the cytosol. Oxoglutarate dehydrogenase (lipoamide) (EC 1.2.4.2), encoded by WP_058886208.1.

Genes: WP_058886208.1, WP_058886296.1, WP_058885368.1, WP_058885742.1